Glycine, serine and threonine metabolism - Bombus fervidus (golden northern bumble bee)
KEGG pathway bfer00260
Organism: Bombus fervidus (golden northern bumble bee)
Projected from a reference pathway through KEGG orthologs, so not all of it need apply to this organism.
Only part of this genome's gene assignments is listed here.
Class: Metabolism > Amino acid metabolism

[Reactions]
L-Serine => Pyruvate. L-Serine <=> Pyruvate + Ammonia (R00220, EC 4.3.1.19). Catalysed by threonine dehydratase: Srr (139992588).
O-Phospho-L-serine => L-Serine. O-Phospho-L-serine + H2O <=> L-Serine + Orthophosphate (R00582, EC 3.1.3.3). Catalysed by phosphoserine phosphatase: Aay (139992300).
L-Serine + L-Homocysteine => L-Cystathionine. L-Serine + L-Homocysteine <=> L-Cystathionine + H2O (R01290, EC 4.2.1.22). Catalysed by cystathionine beta-synthase: Cbs (139992645).
Dihydrolipoylprotein => Lipoylprotein. Dihydrolipoylprotein + NAD+ <=> Lipoylprotein + NADH + H+ (R03815, EC 1.8.1.4). Catalysed by dihydrolipoyl dehydrogenase: LOC139995549 (139995549).
L-Threonine => 2-Oxobutanoate. L-Threonine <=> 2-Oxobutanoate + Ammonia (R00996, EC 4.3.1.19). Catalysed by threonine dehydratase: Srr.
L-Threonine => L-2-Amino-3-oxobutanoic acid. L-Threonine + NAD+ <=> L-2-Amino-3-oxobutanoic acid + NADH + H+ (R01465, EC 1.1.1.103). Catalysed by threonine 3-dehydrogenase: Tdh (139991720).
L-Serine => L-Cysteine. L-Serine + Hydrogen sulfide <=> L-Cysteine + H2O (R00891, EC 4.2.1.22). Catalysed by cystathionine beta-synthase: Cbs.
D-Glycerate <=> Hydroxypyruvate. D-Glycerate + NAD+ <=> Hydroxypyruvate + NADH + H+ (R01388, EC 1.1.1.81). Catalysed by glyoxylate/hydroxypyruvate reductase: LOC139994245 (139994245), LOC139995480 (139995480).
D-Glycerate <=> Hydroxypyruvate. D-Glycerate + NADP+ <=> Hydroxypyruvate + NADPH + H+ (R01392, EC 1.1.1.79, 1.1.1.81). Catalysed by glyoxylate/hydroxypyruvate reductase: LOC139994245, LOC139995480.
2-Phospho-D-glycerate <=> 3-Phospho-D-glycerate (R01518, EC 5.4.2.11). Catalysed by 2,3-bisphosphoglycerate-dependent phosphoglycerate mutase: Pglym78 (139990551).
